# RNA processing > RNA 3'-end processing > snRNA maturation > DSP snRNA processing complex > component DSP3/SIEL

Organism: Lupinus albus
Source: MapMan bin assignment (PLAZA 5.0)

Genes assigned to this bin (1):
- Lalb_Chr01g0023361

Identifier: 16.3.2.1.3
Parent bin: RNA processing > RNA 3'-end processing > snRNA maturation > DSP snRNA processing complex
